Organism: Marinomonas communis. Proteins placed by automatic annotation (unreviewed entries).

Member: dTDP-4-dehydrorhamnose reductase (EC 1.1.1.133). Genes: C8D85_1973 (A0A4R6X5H0), C8D85_2150 (A0A4R6X910)
  dTDP-beta-L-rhamnose + NADP(+) = dTDP-4-dehydro-beta-L-rhamnose + NADPH + H(+) [RHEA:21796]

Pathway: LPS O-antigen biosynthesis (bacterial outer membrane biogenesis) in Marinomonas communis.
